Coenzyme A biosynthesis in Hydrogenivirga caldilitoris

Class: Cofactor biosynthesis. Proteins placed by automatic annotation (unreviewed entries).

Sub-pathway: CoA from (R)-pantothenate
Step 1 of 5: pantothenate kinase (EC 2.7.1.33). Genes: coaX (BCF55_0430, A0A497XML5)
  (R)-pantothenate + ATP = (R)-4'-phosphopantothenate + ADP + H(+) [RHEA:16373]
Step 3 of 5: phosphopantothenoylcysteine decarboxylase (EC 4.1.1.36); phosphopantothenate--cysteine ligase (CTP) (EC 6.3.2.5). Genes: coaBC (BCF55_1348, A0A497XPY5)
  N-[(R)-4-phosphopantothenoyl]-L-cysteine + H(+) = (R)-4'-phosphopantetheine + CO2 [RHEA:16793]
  (R)-4'-phosphopantothenate + L-cysteine + CTP = N-[(R)-4-phosphopantothenoyl]-L-cysteine + CMP + diphosphate + H(+) [RHEA:19397]
Step 4 of 5: pantetheine-phosphate adenylyltransferase (EC 2.7.7.3). Genes: coaD (BCF55_1457, A0A497XST0)
  (R)-4'-phosphopantetheine + ATP + H(+) = 3'-dephospho-CoA + diphosphate [RHEA:19801]
Step 5 of 5: dephospho-CoA kinase (EC 2.7.1.24). Genes: coaE (BCF55_1619, A0A497XT20)
  3'-dephospho-CoA + ATP = ADP + CoA + H(+) [RHEA:18245]
